MapMan bin: Amino acid metabolism > biosynthesis > pyruvate family > alanine > alanine aminotransferase
Species: Eucalyptus grandis
Database: MapMan bin assignment (PLAZA 5.0)
Identifier: 4.1.3.1.1
Parent bin: Amino acid metabolism > biosynthesis > pyruvate family > alanine

Genes assigned to this bin (1):
- LOC104419532 (alanine aminotransferase 2)
